EMBL GEMs Pediococcus argentinicus DSM 23026: Fatty Acid Metabolism
Organism: Pediococcus argentinicus DSM 23026
3 reactions.
The model file names no subsystems; reactions are grouped by the subsystem or pathway that their identifiers have in BiGG, VMH, KEGG or MetaCyc, so a group may be only a fragment of its pathway.

reaction | equation | compartment | EC | gene rule | PMID
FAO10 | ATP + 9 CoA + 7 FAD + 8 H2O + 8 NAD+ + Octadecenoate (n-C18:1) -> 9 Acetyl-CoA + AMP + 7 FADH2 + 8 H+ + 8 NADH + Diphosphate | cytosol | - | - | -
Fatty acid oxidation (octadecanoate) | ATP + 9 CoA + 8 FAD + 8 H2O + 8 NAD+ + Octadecanoate (n-C18:0) -> 9 Acetyl-CoA + AMP + 8 FADH2 + 8 H+ + 8 NADH + Diphosphate | cytosol | - | - | -
PLCD | H2O + Phosphatidyl 1D myo inositol -> 1,2-Diacyl-sn-glycerol (dihexadecanoyl, n-C16:0) + H+ + 1D-myo-Inositol 1-phosphate | cytosol | - | - | -